Organism: Novacetimonas cocois. Proteins placed by automatic annotation (unreviewed entries).

Sub-pathway: sulfite from sulfate
Step 1 of 3: sulfate adenylyltransferase (EC 2.7.7.4); adenylyl-sulfate kinase (EC 2.7.1.25). Genes: cysC (NJLHNGOC_13445, A0A365YS91)
  sulfate + ATP + H(+) = adenosine 5'-phosphosulfate + diphosphate [RHEA:18133]
  adenosine 5'-phosphosulfate + ATP = 3'-phosphoadenylyl sulfate + ADP + H(+) [RHEA:24152]

Pathway: hydrogen sulfide biosynthesis (sulfur metabolism) in Novacetimonas cocois.
